L-threonine biosynthesis in Acidianus sulfidivorans JP7

Class: Amino-acid biosynthesis. Proteins placed by automatic annotation (unreviewed entries).

Sub-pathway: L-threonine from L-aspartate
Step 1 of 5: aspartate kinase (EC 2.7.2.4). Genes: DFR86_09590 (A0A2U9IP68)
  L-aspartate + ATP = 4-phospho-L-aspartate + ADP [RHEA:23776]
Step 4 of 5: homoserine kinase (EC 2.7.1.39). Genes: thrB (DFR86_03275, A0A2U9IKY3)
  L-homoserine + ATP = O-phospho-L-homoserine + ADP + H(+) [RHEA:13985]
Step 5 of 5: threonine synthase (EC 4.2.3.1). Genes: DFR86_09585 (A0A2U9IP37)
  O-phospho-L-homoserine + H2O = L-threonine + phosphate [RHEA:10840]

Not placed at a step:
Other members. Genes: DFR86_08215 (A0A2U9INF9)
